# Lipid metabolism > fatty acid biosynthesis > acetyl-CoA carboxylation > polymeric acetyl-CoA carboxylase complex > BC-BCCP-BADC subcomplex > biotin carboxyl carrier subunit (BCCP)

Organism: Zostera marina
Source: MapMan bin assignment (PLAZA 5.0)

Genes assigned to this bin (2):
- Zosma04g01030
- Zosma07g02310

Identifier: 5.1.3.2.3.2
Parent bin: Lipid metabolism > fatty acid biosynthesis > acetyl-CoA carboxylation > polymeric acetyl-CoA carboxylase complex > BC-BCCP-BADC subcomplex
